A KEGG organism pathway
Organism: Pandoraea oxalativorans (Prokaryotes > Bacteria > Betaproteobacteria > Pandoraea)
Derived from the reference map by orthology, which does not show that the pathway is active here.

Reaction sequence 1 (genes listed for only part of it)
1. Pyruvate => (R)-2-Methylmalate. Reaction R07399. No gene is listed for this step.
2. (R)-2-Methylmalate <=> 2-Methylmaleate. (R)-2-Methylmalate <=> 2-Methylmaleate + H2O (R03896, EC 4.2.1.35). Catalysed by 3-isopropylmalate/(R)-2-methylmalate dehydratase large subunit: MB84_06135, MB84_21705, MB84_23865, MB84_26315, MB84_13750; 3-isopropylmalate/(R)-2-methylmalate dehydratase small subunit: MB84_06130, MB84_23870, MB84_13760.
3. 2-Methylmaleate <=> D-erythro-3-Methylmalate. 2-Methylmaleate + H2O <=> D-erythro-3-Methylmalate (R03898, EC 4.2.1.35). Catalysed by 3-isopropylmalate/(R)-2-methylmalate dehydratase large subunit: MB84_06135, MB84_21705, MB84_23865, MB84_26315, MB84_13750; 3-isopropylmalate/(R)-2-methylmalate dehydratase small subunit: MB84_06130, MB84_23870, MB84_13760.
4. D-erythro-3-Methylmalate <=> 2-Oxobutanoate. 2-Oxobutanoate + CO2 + NADH + H+ <=> D-erythro-3-Methylmalate + NAD+ (R00994, EC 1.1.1.85). Catalysed by 3-isopropylmalate dehydrogenase: MB84_13765.

Further reactions
* Pyruvate => Parapyruvate. Parapyruvate <=> 2 Pyruvate (R00008, EC 4.1.3.17). Catalysed by 4-hydroxy-4-methyl-2-oxoglutarate aldolase: MB84_05750, MB84_08040, MB84_08045.
* Pyruvate => (S)-2-Acetolactate. (S)-2-Acetolactate + CO2 <=> 2 Pyruvate (R00226, EC 2.2.1.6). Catalysed by acetolactate synthase I/II/III large subunit: MB84_10425, MB84_18115, MB84_19475; acetolactate synthase I/III small subunit: MB84_19470.
* Itaconate <=> Itaconyl-CoA. ATP + Itaconate + CoA <=> ADP + Orthophosphate + Itaconyl-CoA (R02404, EC 6.2.1.5). Catalysed by succinyl-CoA synthetase alpha subunit: MB84_00855; succinyl-CoA synthetase beta subunit: MB84_00860.
* Itaconyl-CoA <=> Itaconate. Succinyl-CoA + Itaconate <=> Succinate + Itaconyl-CoA (R02407, EC 2.8.3.-). Catalysed by itaconate CoA-transferase: MB84_17150.
* (S)-2-Methylmalate <=> (3S)-Citramalyl-CoA. Succinyl-CoA + (S)-2-Methylmalate <=> Succinate + (3S)-Citramalyl-CoA (R03154, EC 2.8.3.22). Catalysed by itaconate CoA-transferase: MB84_17150.

The pathway described above: C5-Branched dibasic acid metabolism - Pandoraea oxalativorans
KEGG pathway pox00660
Class: Metabolism > Carbohydrate metabolism
